Pathway: Carbon fixation in photosynthetic organisms - Geminocystis sp. NIES-3708
KEGG pathway gee00710
Organism: Geminocystis sp. NIES-3708 (Prokaryotes > Bacteria > Cyanobacteriota > Geminocystis)
The steps and any description are KEGG's general ones. This genome's genes are matched to them by orthology.
Class: Metabolism > Energy metabolism

[Reductive pentose phosphate cycle (Calvin cycle) (module M00165, complete in this genome)]
(1) CO2 + D-Ribulose 1,5-bisphosphate => 3-Phospho-D-glycerate. D-Ribulose 1,5-bisphosphate + CO2 + H2O <=> 2 3-Phospho-D-glycerate (R00024, EC 4.1.1.39). Catalysed by ribulose-bisphosphate carboxylase large chain: GM3708_1509; ribulose-bisphosphate carboxylase small chain: GM3708_1507.
(2) 3-Phospho-D-glycerate => 3-Phospho-D-glyceroyl phosphate. ATP + 3-Phospho-D-glycerate <=> ADP + 3-Phospho-D-glyceroyl phosphate (R01512, EC 2.7.2.3). Catalysed by phosphoglycerate kinase: GM3708_1425.
(3) 3-Phospho-D-glyceroyl phosphate => D-Glyceraldehyde 3-phosphate. D-Glyceraldehyde 3-phosphate + Orthophosphate + NAD+ <=> 3-Phospho-D-glyceroyl phosphate + NADH + H+ (R01061, EC 1.2.1.12, 1.2.1.59). Catalysed by glyceraldehyde 3-phosphate dehydrogenase (phosphorylating): GM3708_1907; glyceraldehyde-3-phosphate dehydrogenase (NAD(P)+) (phosphorylating): GM3708_2476. Alternatively: D-Glyceraldehyde 3-phosphate + Orthophosphate + NADP+ <=> 3-Phospho-D-glyceroyl phosphate + NADPH + H+ (R01063, EC 1.2.1.59). Catalysed by glyceraldehyde-3-phosphate dehydrogenase (NAD(P)+) (phosphorylating): GM3708_2476.
(4) D-Glyceraldehyde 3-phosphate <=> Glycerone phosphate (R01015, EC 5.3.1.1). Catalysed by triosephosphate isomerase (TIM): GM3708_3087.
(5) D-Glyceraldehyde 3-phosphate + Glycerone phosphate => D-Fructose 1,6-bisphosphate. D-Fructose 1,6-bisphosphate <=> Glycerone phosphate + D-Glyceraldehyde 3-phosphate (R01068, EC 4.1.2.13). Catalysed by fructose-bisphosphate aldolase, class II: GM3708_2727.
(6) D-Fructose 1,6-bisphosphate => D-Fructose 6-phosphate. D-Fructose 1,6-bisphosphate + H2O <=> D-Fructose 6-phosphate + Orthophosphate (R00762, EC 3.1.3.11). Catalysed by fructose-1,6-bisphosphatase I: GM3708_282; fructose-1,6-bisphosphatase II / sedoheptulose-1,7-bisphosphatase: GM3708_511.
(7) D-Fructose 6-phosphate + D-Glyceraldehyde 3-phosphate <=> D-Erythrose 4-phosphate + D-Xylulose 5-phosphate (R01067, EC 2.2.1.1). Catalysed by transketolase: GM3708_2309.
(8) D-Erythrose 4-phosphate + Glycerone phosphate => Sedoheptulose 1,7-bisphosphate. Sedoheptulose 1,7-bisphosphate <=> Glycerone phosphate + D-Erythrose 4-phosphate (R01829, EC 4.1.2.13). Catalysed by fructose-bisphosphate aldolase, class II: GM3708_2727.
(9) From the product of step 7: D-Erythrose 4-phosphate + D-Fructose 6-phosphate => Sedoheptulose 7-phosphate + D-Glyceraldehyde 3-phosphate. Sedoheptulose 7-phosphate + D-Glyceraldehyde 3-phosphate <=> D-Erythrose 4-phosphate + D-Fructose 6-phosphate (R08575, EC 2.2.1.2). Catalysed by transaldolase: GM3708_2807.
(10) From the product of step 8: Sedoheptulose 1,7-bisphosphate => Sedoheptulose 7-phosphate. Sedoheptulose 1,7-bisphosphate + H2O <=> Sedoheptulose 7-phosphate + Orthophosphate (R01845, EC 3.1.3.11, 3.1.3.37). Catalysed by fructose-1,6-bisphosphatase II / sedoheptulose-1,7-bisphosphatase: GM3708_511.
(11) Sedoheptulose 7-phosphate + D-Glyceraldehyde 3-phosphate <=> D-Ribose 5-phosphate + D-Xylulose 5-phosphate (R01641, EC 2.2.1.1). Catalysed by transketolase: GM3708_2309.
(12) D-Ribose 5-phosphate <=> D-Ribulose 5-phosphate (R01056, EC 5.3.1.6). Catalysed by ribose 5-phosphate isomerase A: GM3708_2378.
(13) From the product of step 11: D-Xylulose 5-phosphate => D-Ribulose 5-phosphate. D-Ribulose 5-phosphate <=> D-Xylulose 5-phosphate (R01529, EC 5.1.3.1). Catalysed by ribulose-phosphate 3-epimerase: GM3708_1293.
(14) D-Ribulose 5-phosphate => D-Ribulose 1,5-bisphosphate. ATP + D-Ribulose 5-phosphate <=> ADP + D-Ribulose 1,5-bisphosphate (R01523, EC 2.7.1.19). Catalysed by phosphoribulokinase: GM3708_1431.

[CAM (Crassulacean acid metabolism), dark (module M00168, complete in this genome)]
(1) Phosphoenolpyruvate + CO2 => Oxaloacetate. Orthophosphate + Oxaloacetate <=> H2O + Phosphoenolpyruvate + CO2 (R00345, EC 4.1.1.31). Catalysed by phosphoenolpyruvate carboxylase: GM3708_1979.
(2) Oxaloacetate => (S)-Malate. (S)-Malate + NAD+ <=> Oxaloacetate + NADH + H+ (R00342, EC 1.1.1.37). Catalysed by malate dehydrogenase: GM3708_3239.

[Further reactions]
- Oxaloacetate => Phosphoenolpyruvate. ATP + Oxaloacetate <=> ADP + Phosphoenolpyruvate + CO2 (R00341, EC 4.1.1.49). Catalysed by phosphoenolpyruvate carboxykinase (ATP): GM3708_3237.

[Modules complete in this genome]
- CAM (Crassulacean acid metabolism), dark (M00168)
- Reductive pentose phosphate cycle (Calvin cycle) (M00165)
